NAD(+) biosynthesis in Noviherbaspirillum autotrophicum

Class: Cofactor biosynthesis. Proteins placed by automatic annotation (unreviewed entries).

Sub-pathway: iminoaspartate from L-aspartate (oxidase route)
Step 1 of 1: L-aspartate oxidase (EC 1.4.3.16). Genes: TSA66_19815 (A0A0C2BV30)
  L-aspartate + O2 = iminosuccinate + H2O2 [RHEA:25876]

Sub-pathway: nicotinate D-ribonucleotide from nicotinate
Step 1 of 1: nicotinate phosphoribosyltransferase (EC 6.3.4.21). Genes: pncB (TSA66_14360, A0A0C2BKC7)
  5-phospho-alpha-D-ribose 1-diphosphate + nicotinate + ATP + H2O = nicotinate beta-D-ribonucleotide + ADP + phosphate + diphosphate [RHEA:36163]

Sub-pathway: quinolinate from iminoaspartate
Step 1 of 1: quinolinate synthase (EC 2.5.1.72). Genes: nadA (TSA66_19825, A0A0C2BR48)
  iminosuccinate + dihydroxyacetone phosphate = quinolinate + phosphate + 2 H2O + H(+) [RHEA:25888]

Sub-pathway: nicotinate D-ribonucleotide from quinolinate
Step 1 of 1: nicotinate-nucleotide diphosphorylase (carboxylating) (EC 2.4.2.19). Genes: TSA66_19820 (A0A0C1Y6H4)
  nicotinate beta-D-ribonucleotide + CO2 + diphosphate = quinolinate + 5-phospho-alpha-D-ribose 1-diphosphate + 2 H(+) [RHEA:12733]

Sub-pathway: deamido-NAD(+) from nicotinate D-ribonucleotide
Step 1 of 1: nicotinate-nucleotide adenylyltransferase (EC 2.7.7.18). Genes: nadD (TSA66_10330, A0A0C2C005)
  nicotinate beta-D-ribonucleotide + ATP + H(+) = deamido-NAD(+) + diphosphate [RHEA:22860]

Sub-pathway: NAD(+) from deamido-NAD(+) (L-Gln route)
Step 1 of 1: NAD(+) synthase (glutamine-hydrolyzing) (EC 6.3.5.1). Genes: nadE (TSA66_18825, A0A0C2BWM5)
  deamido-NAD(+) + L-glutamine + ATP + H2O = L-glutamate + AMP + diphosphate + NAD(+) + H(+) [RHEA:24384]
